Organism: Candidozyma haemuli. Proteins placed by automatic annotation (unreviewed entries).

Member: tRNA carboxymethyluridine synthase (EC 2.3.1.311). Genes: CXQ85_001902 (A0A2V1AQV4)
  uridine(34) in tRNA + acetyl-CoA + S-adenosyl-L-methionine + H2O = 5-(carboxymethyl)uridine(34) in tRNA + 5'-deoxyadenosine + L-methionine + CoA + 2 H(+) [RHEA:61020]
Other members. Genes: NCS6 (CXQ85_003346, A0A2V1AN54), CXQ85_002362 (A0A2V1ARW7), NCS2 (CXQ85_002015, A0A2V1ATG4), CXQ85_004393 (A0A2V1AUB8), CXQ85_000584 (A0A2V1AUZ5), URM1 (CXQ85_000669, A0A2V1AWI1), CXQ85_004906 (A0A2V1AWR4), CXQ85_002688 (A0A2V1AZZ0)

Pathway: 5-methoxycarbonylmethyl-2-thiouridine-tRNA biosynthesis (trna modification) in Candidozyma haemuli.
